Isoprenoid biosynthesis in Rathayibacter toxicus 70137

Genome GCF_000875675.1 (Actinomycetota); 11 of 18 orthologous groups present.

- GlpA, Glycerol-3-phosphate dehydrogenase (COG0578; EC 1.1.5.3): TI83_RS09100 (WP_027691780.1, 583 aa)
- GpsA, Glycerol-3-phosphate dehydrogenase (COG0240; EC 1.1.1.94): TI83_RS07600 (WP_027691550.1, 383 aa)
- DAK1, Dihydroxyacetone kinase (COG2376; EC 2.7.1.29;EC 2.7.1.121): TI83_RS05135 (WP_042734014.1, 217 aa)
- Idi, Isopentenyldiphosphate isomerase (COG1443; EC 5.3.3.2): TI83_RS01890 (WP_042733806.1, 183 aa)
- Dxr, 1-deoxy-D-xylulose 5-phosphate reductoisomerase (COG0743; EC 1.1.1.267): TI83_RS07845 (WP_027691588.1, 360 aa)
- IspA, Geranylgeranyl pyrophosphate synthase (COG0142; EC 2.5.1.10): TI83_RS01895 (WP_228452379.1, 356 aa), TI83_RS04955 (WP_027691972.1, 366 aa), TI83_RS09895 (WP_027691892.1, 362 aa)
- IspD, 2-C-methyl-D-erythritol 4-phosphate cytidylyltransferase (COG1211; EC 2.7.7.60): TI83_RS03300 (WP_228452373.1, 393 aa)
- IspE, 4-diphosphocytidyl-2-C-methyl-D-erythritol 2-phosphate synthase (COG1947; EC 2.7.1.148): TI83_RS03670 (WP_042733921.1, 311 aa)
- IspF, 2-C-methyl-D-erythritol 2,4-cyclodiphosphate synthase (COG0245; EC 4.6.1.12): TI83_RS03300 (WP_228452373.1, 393 aa)
- IspG, 4-hydroxy-3-methylbut-2-enyl diphosphate synthase IspG/GcpE (COG0821; EC 1.17.7.1;EC 1.17.7.3): TI83_RS07835 (WP_081656713.1, 386 aa)
- IspH, 4-Hydroxy-3-methylbut-2-enyl diphosphate reductase IspH (COG0761; EC 1.17.7.4): TI83_RS08285 (WP_027691665.1, 348 aa)
Not found in this genome: GldA (COG0371), PksG (COG3425), HMG1 (COG1257), ERG12 (COG1577), ERG8 (COG3890), MVD1 (COG3407), LldD (COG1304)
